One subsystem of phaeogem Fistulifera solaris, a genome-scale metabolic model of Fistulifera solaris: 4 reactions and 21 genes.

reaction | equation | compartment | EC | gene rule | PMID
L-Tryptophan decarboxy-lyase | L-tryptophan + H+ -> tryptamine + CO2 | cytosol | - | FisN_24Hh119 and FisN_24Lh119 | -
3-Indoleacetonitrile aminohydrolase | (indol-3-yl)acetonitrile + 2 H2O -> (indol-3-yl)acetate + ammonium | cytosol | - | (FisN_2Lh187 and FisN_2Hh187) or (FisN_8Hh208 and FisN_8Lh208) | -
Indole-3-acetamide amidohydrolase | (indol-3-yl)acetamide + H2O -> (indol-3-yl)acetate + ammonium | cytosol | - | (FisN_12Lu181) or (FisN_10Hh244 and FisN_10Lh244) or (FisN_7Hh061 and FisN_7Lh061) | -
aspartate aminotransferase, mitochondrial | L-tryptophan + 2-oxoglutarate <-> (indol-3-yl)pyruvate + L-glutamate | cytosol | - | (FisN_24Hh010 and FisN_24Lh010) or (FisN_22Hh121 and FisN_22Lh121) or (FisN_21Hh146 and FisN_21Lh146) or (FisN_33Hh038 and FisN_33Lh038) or (FisN_23Hh166) or (FisN_23Lh166) | -

Subsystem: indole-3-acetate biosynthesis II